A KEGG organism pathway
Organism: Breviolum minutum Mf 1.05b.01 (Symbiodinium minutum Mf 1.05b.01) (Eukaryotes > Eukaryota > Sar > Alveolata)
The steps and any description are KEGG's general ones. This genome's genes are matched to them by orthology.

Reactions:
* (3S)-3-Hydroxyadipyl-CoA => 3-Oxoadipyl-CoA. (3S)-3-Hydroxyadipyl-CoA + NAD+ <=> 3-Oxoadipyl-CoA + NADH + H+ (R06941, EC 1.1.1.157). Catalysed by 3-hydroxybutyryl-CoA dehydrogenase: symbB.v1.2.012620.t1 (v1.2.012620.t1).
* Phenylpyruvate <=> L-Phenylalanine. L-Phenylalanine + 2-Oxoglutarate <=> Phenylpyruvate + L-Glutamate (R00694, EC 2.6.1.5, 2.6.1.57). Catalysed by tyrosine aminotransferase: symbB.v1.2.017044.t1 (v1.2.017044.t1); aromatic amino acid aminotransferase I / 2-aminoadipate transaminase: symbB.v1.2.016220.t1 (v1.2.016220.t1).
* L-Phenylalanine => Phenethylamine. L-Phenylalanine <=> Phenethylamine + CO2 (R00699, EC 4.1.1.28). Catalysed by aromatic-L-amino-acid/L-tryptophan decarboxylase: symbB.v1.2.008729.t1 (v1.2.008729.t1).
* Phenethylamine <=> Phenylacetaldehyde. Phenethylamine + Oxygen + H2O <=> Phenylacetaldehyde + Ammonia + Hydrogen peroxide (R02613, EC 1.4.3.21, 1.4.3.4). Catalysed by monoamine oxidase: symbB.v1.2.033123.t1 (v1.2.033123.t1), symbB.v1.2.029069.t1 (v1.2.029069.t1); primary-amine oxidase: symbB.v1.2.024444.t1 (v1.2.024444.t1), symbB.v1.2.036815.t1 (v1.2.036815.t1), symbB.v1.2.036815.t2 (v1.2.036815.t2), symbB.v1.2.036815.t3 (v1.2.036815.t3), symbB.v1.2.036815.t4 (v1.2.036815.t4).
* L-Phenylalanine => L-Tyrosine. Tetrahydrobiopterin + L-Phenylalanine + Oxygen <=> Dihydrobiopterin + L-Tyrosine + H2O (R01795, EC 1.14.16.1). Catalysed by phenylalanine-4-hydroxylase: symbB.v1.2.028016.t1 (v1.2.028016.t1), symbB.v1.2.028017.t1 (v1.2.028017.t1).

This pathway is Phenylalanine metabolism - Breviolum minutum Mf 1.05b.01 (Symbiodinium minutum Mf 1.05b.01).
KEGG pathway smin00360
Class: Metabolism > Amino acid metabolism
